A KEGG organism pathway
Organism: Corynebacterium halotolerans (Prokaryotes > Bacteria > Actinomycetota > Corynebacterium)
Derived from the reference map by orthology, which does not show that the pathway is active here.

## Genes
* secY (A605_02660): preprotein translocase subunit SecY [K03076]
* secE (A605_02340): preprotein translocase subunit SecE [K03073]
* secG (A605_07655): preprotein translocase subunit SecG [K03075]
* secD (A605_08070): preprotein translocase subunit SecD [K03072]
* secF (A605_08065): preprotein translocase subunit SecF [K03074]
* A605_08075: preprotein translocase subunit YajC-like protein [K03210]
* A605_13355: putative inner membrane protein translocase component YidC [K03217]
* A605_14050: putative inner membrane protein translocase component YidC [K03217]
* A605_03745: preprotein translocase subunit SecA [K03070; EC 7.4.2.8]
* A605_07080: preprotein translocase subunit SecA [K03070; EC 7.4.2.8]
* A605_09005: signal recognition particle protein [K03106; EC 3.6.5.4]
* A605_09055: signal recognition particle-docking protein FtsY [K03110]
* A605_12225: arsenite-transporting ATPase [K01551; EC 7.3.2.7, 7.3.-.-]
* A605_07320: Sec-independent protein translocase [K03116]
* A605_05685: Sec-independent protein translocase protein [K03117]
* A605_07315: Sec-independent protein translocase protein tatC [K03118]
* A605_08900: signal peptidase I [K03100; EC 3.4.21.89]
* A605_09365: lipoprotein signal peptidase [K03101; EC 3.4.23.36]

This pathway is Protein export - Corynebacterium halotolerans.
KEGG pathway chn03060
Class: Genetic Information Processing > Folding, sorting and degradation

The protein export is the active transport of proteins from the cytoplasm to the exterior of the cell, or to the periplasmic compartment in Gram-negative bacteria. The sec dependent pathway is the general protein export system that transports newly synthesized proteins into or across the cell membrane. The translocation channel is formed from a conserved trimeric membrane protein complex, called the Sec61/SecY complex. The twin-arginine translocation (Tat) pathway is another protein transport system that transports folded proteins in bacteria, archaea, and chloroplasts. Many Tat systems comprise three functionally different membrane proteins, TatA, TatB, and TatC, but TatA and TatE seem to have overlapping functions, with TatA having by far the more important role.
